L-tryptophan biosynthesis in Pontibacter arcticus

Class: Amino-acid biosynthesis. Proteins placed by automatic annotation (unreviewed entries).

Sub-pathway: L-tryptophan from chorismate
Step 2 of 5: anthranilate phosphoribosyltransferase (EC 2.4.2.18). Genes: trpD (DP923_08030, A0A364RG70)
  N-(5-phospho-beta-D-ribosyl)anthranilate + diphosphate = 5-phospho-alpha-D-ribose 1-diphosphate + anthranilate [RHEA:11768]
Step 3 of 5: phosphoribosylanthranilate isomerase (EC 5.3.1.24). Genes: trpF (DP923_08040, A0A364RFP1), DP923_09010 (A0A364RGM3)
  N-(5-phospho-beta-D-ribosyl)anthranilate = 1-(2-carboxyphenylamino)-1-deoxy-D-ribulose 5-phosphate [RHEA:21540]
Step 4 of 5: indole-3-glycerol-phosphate synthase (EC 4.1.1.48). Genes: trpC (DP923_08035, A0A364RFX5)
  1-(2-carboxyphenylamino)-1-deoxy-D-ribulose 5-phosphate + H(+) = (1S,2R)-1-C-(indol-3-yl)glycerol 3-phosphate + CO2 + H2O [RHEA:23476]
Step 5 of 5: tryptophan synthase (EC 4.2.1.20). Genes: trpA (DP923_08050, A0A364RFQ3), trpB (DP923_08045, A0A364RFU7)
  (1S,2R)-1-C-(indol-3-yl)glycerol 3-phosphate + L-serine = D-glyceraldehyde 3-phosphate + L-tryptophan + H2O [RHEA:10532]
